Protein modification > phosphorylation > CMGC protein kinase superfamily > CDK protein kinase families > protein kinase (CDK9)
Oryza sativa Kitaake, MapMan bin assignment (PLAZA 5.0)

Identifier: 18.4.3.1.8
Parent bin: Protein modification > phosphorylation > CMGC protein kinase superfamily > CDK protein kinase families

Genes assigned to this bin (11):
- OsKitaake07g216000
- OsKitaake08g009500
- OsKitaake12g067200
- OsKitaake12g187700
- OsKitaake11g087500
- OsKitaake01g168200
- OsKitaake03g176900
- OsKitaake02g209400
- OsKitaake01g454700
- OsKitaake01g071600
- OsKitaake07g266000
